Pathway: Pentose phosphate pathway - Starkeya sp. ORNL1
KEGG pathway star00030
Organism: Starkeya sp. ORNL1 (Prokaryotes > Bacteria > Alphaproteobacteria > Starkeya)
Projected from a reference pathway through KEGG orthologs, so not all of it need apply to this organism.
Class: Metabolism > Carbohydrate metabolism

[Pentose phosphate pathway (Pentose phosphate cycle) (module M00004, complete in this genome)]
1) beta-D-Glucose 6-phosphate => D-Glucono-1,5-lactone 6-phosphate. beta-D-Glucose 6-phosphate + NADP+ <=> D-Glucono-1,5-lactone 6-phosphate + NADPH + H+ (R02736, EC 1.1.1.363, 1.1.1.49). Catalysed by glucose-6-phosphate 1-dehydrogenase: zwf (G3545_18855), G3545_25910. Alternatively: beta-D-Glucose 6-phosphate + NAD+ <=> D-Glucono-1,5-lactone 6-phosphate + NADH + H+ (R10907, EC 1.1.1.363). Catalysed by glucose-6-phosphate 1-dehydrogenase: zwf, G3545_25910.
2) D-Glucono-1,5-lactone 6-phosphate => 6-Phospho-D-gluconate. D-Glucono-1,5-lactone 6-phosphate + H2O <=> 6-Phospho-D-gluconate (R02035, EC 3.1.1.31). Catalysed by 6-phosphogluconolactonase: pgl (G3545_18850); 6-phosphogluconolactonase: G3545_19390.
3) 6-Phospho-D-gluconate => D-Ribulose 5-phosphate. 6-Phospho-D-gluconate + NADP+ <=> D-Ribulose 5-phosphate + CO2 + NADPH + H+ (R01528, EC 1.1.1.44). Catalysed by 6-phosphogluconate dehydrogenase: gnd (G3545_25905). Alternatively: 6-Phospho-D-gluconate + NAD+ <=> D-Ribulose 5-phosphate + CO2 + NADH + H+ (R10221, EC 1.1.1.343). Catalysed by 6-phosphogluconate dehydrogenase: gnd.
4) D-Ribulose 5-phosphate <=> D-Xylulose 5-phosphate (R01529, EC 5.1.3.1). Catalysed by ribulose-phosphate 3-epimerase: G3545_01170, G3545_09855.
5) From the product of step 3: D-Ribulose 5-phosphate <=> D-Ribose 5-phosphate. D-Ribose 5-phosphate <=> D-Ribulose 5-phosphate (R01056, EC 5.3.1.6). Catalysed by ribose 5-phosphate isomerase A: rpiA (G3545_08260); ribose 5-phosphate isomerase B: rpiB (G3545_10895).
6) D-Ribose 5-phosphate + D-Xylulose 5-phosphate <=> Sedoheptulose 7-phosphate + D-Glyceraldehyde 3-phosphate. Sedoheptulose 7-phosphate + D-Glyceraldehyde 3-phosphate <=> D-Ribose 5-phosphate + D-Xylulose 5-phosphate (R01641, EC 2.2.1.1). Catalysed by transketolase: tkt (G3545_24245), tkt (G3545_09830).
7) Sedoheptulose 7-phosphate + D-Glyceraldehyde 3-phosphate <=> D-Erythrose 4-phosphate + D-Fructose 6-phosphate (R08575, EC 2.2.1.2). Catalysed by transaldolase: tal (G3545_17030).
8) D-Erythrose 4-phosphate + D-Xylulose 5-phosphate <=> D-Fructose 6-phosphate + D-Glyceraldehyde 3-phosphate. D-Fructose 6-phosphate + D-Glyceraldehyde 3-phosphate <=> D-Erythrose 4-phosphate + D-Xylulose 5-phosphate (R01067, EC 2.2.1.1). Catalysed by transketolase: tkt.
9) D-Fructose 6-phosphate <=> alpha-D-Glucose 6-phosphate. alpha-D-Glucose 6-phosphate <=> D-Fructose 6-phosphate (R13199, EC 5.3.1.9). Catalysed by glucose-6-phosphate isomerase: pgi (G3545_00660).
10) alpha-D-Glucose 6-phosphate <=> beta-D-Glucose 6-phosphate (R02739, EC 5.3.1.9). Catalysed by glucose-6-phosphate isomerase: pgi.

[Entner-Doudoroff pathway, glucose-6P => glyceraldehyde-3P + pyruvate (module M00008, complete in this genome)]
1) beta-D-Glucose 6-phosphate => D-Glucono-1,5-lactone 6-phosphate. Reaction R02736 (zwf, G3545_25910), as in step 1 of module M00004.
2) D-Glucono-1,5-lactone 6-phosphate => 6-Phospho-D-gluconate. Reaction R02035 (pgl, G3545_19390), as in step 2 of module M00004.
3) 6-Phospho-D-gluconate => 2-Dehydro-3-deoxy-6-phospho-D-gluconate. 6-Phospho-D-gluconate <=> 2-Dehydro-3-deoxy-6-phospho-D-gluconate + H2O (R02036, EC 4.2.1.12). Catalysed by phosphogluconate dehydratase: G3545_18845.
4) 2-Dehydro-3-deoxy-6-phospho-D-gluconate <=> D-Glyceraldehyde 3-phosphate + Pyruvate (R05605, EC 4.1.2.14). Catalysed by 2-dehydro-3-deoxyphosphogluconate aldolase / (4S)-4-hydroxy-2-oxoglutarate aldolase: eda (G3545_24580).

[Further reactions]
* D-Fructose 1,6-bisphosphate <=> D-Glyceraldehyde 3-phosphate. D-Fructose 1,6-bisphosphate <=> Glycerone phosphate + D-Glyceraldehyde 3-phosphate (R01068, EC 4.1.2.13). Catalysed by fructose-bisphosphate aldolase, class I: G3545_24230; fructose-bisphosphate aldolase, class II: G3545_23755, G3545_09835.
* D-Ribose 5-phosphate <=> 5-Phospho-alpha-D-ribose 1-diphosphate. ATP + D-Ribose 5-phosphate <=> AMP + 5-Phospho-alpha-D-ribose 1-diphosphate (R01049, EC 2.7.6.1). Catalysed by ribose-phosphate pyrophosphokinase: G3545_28145.
* 2-Dehydro-3-deoxy-D-gluconate => 2-Dehydro-3-deoxy-6-phospho-D-gluconate. ATP + 2-Dehydro-3-deoxy-D-gluconate <=> ADP + 2-Dehydro-3-deoxy-6-phospho-D-gluconate (R01541, EC 2.7.1.45). Catalysed by 2-dehydro-3-deoxygluconokinase: G3545_24740.
* D-Xylulose 5-phosphate => D-Glyceraldehyde 3-phosphate. D-Xylulose 5-phosphate + Orthophosphate <=> Acetyl phosphate + D-Glyceraldehyde 3-phosphate + H2O (R01621, EC 4.1.2.9). Catalysed by xylulose-5-phosphate/fructose-6-phosphate phosphoketolase: G3545_28395.
* D-Fructose 1,6-bisphosphate => D-Fructose 6-phosphate. D-Fructose 1,6-bisphosphate + H2O <=> D-Fructose 6-phosphate + Orthophosphate (R00762, EC 3.1.3.11). Catalysed by fructose-1,6-bisphosphatase I: G3545_09820; fructose-1,6-bisphosphatase II / sedoheptulose-1,7-bisphosphatase: glpX (G3545_05550).
* alpha-D-Glucose 6-phosphate <=> beta-D-Fructose 6-phosphate (R02740, EC 5.3.1.9). Catalysed by glucose-6-phosphate isomerase: pgi.
* D-Gluconic acid => 6-Phospho-D-gluconate. ATP + D-Gluconic acid <=> ADP + 6-Phospho-D-gluconate (R01737, EC 2.7.1.12). Catalysed by gluconokinase: G3545_13510.
* D-Glycerate => 2-Phospho-D-glycerate. D-Glycerate + ATP <=> 2-Phospho-D-glycerate + ADP (R08572, EC 2.7.1.165). Catalysed by glycerate 2-kinase: G3545_24065.
* D-Glucose => D-Glucono-1,5-lactone. D-Glucose + Quinone <=> D-Glucono-1,5-lactone + Hydroquinone (R00305, EC 1.1.5.9). Catalysed by glucose dehydrogenase: G3545_28605.
* D-Glucono-1,5-lactone => D-Gluconic acid. D-Glucono-1,5-lactone + H2O <=> D-Gluconic acid (R01519, EC 3.1.1.17). Catalysed by gluconolactonase: G3545_23025, G3545_04950, G3545_04955, G3545_04960, G3545_04965, G3545_05060, G3545_11170.
* D-Ribose <=> D-Ribose 5-phosphate. ATP + D-Ribose <=> ADP + D-Ribose 5-phosphate (R01051, EC 2.7.1.15). Catalysed by ribokinase: G3545_10890.
* alpha-D-Ribose 1-phosphate <=> D-Ribose 5-phosphate (R01057, EC 5.4.2.2). Catalysed by phosphoglucomutase: G3545_00665; phosphomannomutase / phosphoglucomutase: G3545_03815.
* Deoxyribose <=> 2-Deoxy-D-ribose 5-phosphate. 2-Deoxy-D-ribose 5-phosphate + ADP <=> Deoxyribose + ATP (R02750, EC 2.7.1.15). Catalysed by ribokinase: G3545_10890.
* D-Ribose 1,5-bisphosphate => 5-Phospho-alpha-D-ribose 1-diphosphate. D-Ribose 1,5-bisphosphate + ATP <=> 5-Phospho-alpha-D-ribose 1-diphosphate + ADP (R06836, EC 2.7.4.23). Catalysed by ribose 1,5-bisphosphokinase: phnN (G3545_27850).
* D-Glucosaminate-6-phosphate => 2-Dehydro-3-deoxy-6-phospho-D-gluconate. D-Glucosaminate-6-phosphate <=> 2-Dehydro-3-deoxy-6-phospho-D-gluconate + Ammonia (R10408, EC 4.3.1.29). Catalysed by D-glucosaminate-6-phosphate ammonia-lyase: G3545_26375.

[Modules complete in this genome]
* Pentose phosphate pathway (Pentose phosphate cycle) (M00004)
* PRPP biosynthesis, ribose-5P => PRPP (M00005)
* Pentose phosphate pathway, oxidative phase, glucose-6P => ribulose-5P (M00006)
* Pentose phosphate pathway, non-oxidative phase, fructose-6P => ribose-5P (M00007)
* Entner-Doudoroff pathway, glucose-6P => glyceraldehyde-3P + pyruvate (M00008)
